UMP biosynthesis via de novo pathway in Xylanibacter ruminicola 23

Class: Pyrimidine metabolism. Proteins placed by automatic annotation (unreviewed entries).

Sub-pathway: (S)-dihydroorotate from bicarbonate
Step 2 of 3: aspartate carbamoyltransferase (EC 2.1.3.2). Genes: pyrB (PRU_0637, D5EYF6)
  carbamoyl phosphate + L-aspartate = N-carbamoyl-L-aspartate + phosphate + H(+) [RHEA:20013]

Sub-pathway: UMP from orotate
Step 1 of 2: orotate phosphoribosyltransferase (EC 2.4.2.10). Genes: pyrE (PRU_2395, D5EVZ3)
  orotidine 5'-phosphate + diphosphate = orotate + 5-phospho-alpha-D-ribose 1-diphosphate [RHEA:10380]
Step 2 of 2: orotidine-5'-phosphate decarboxylase (EC 4.1.1.23). Genes: pyrF (PRU_0710, D5EYM1)
  orotidine 5'-phosphate + H(+) = UMP + CO2 [RHEA:11596]

Not placed at a step:
Member. Genes: pyrD (PRU_0543, D5EXT1)
  (S)-dihydroorotate + A = orotate + AH2 [RHEA:18073]
